Clusters of the STRING functional association network
Organism: Trifolium pratense
Each line gives the genes, then the name.

L195_g047996, L195_g052503, L195_g055569, L195_g028018, L195_g036365, L195_g040458, L195_g041675, L195_g046263, L195_g017011, L195_g024267, L195_g000723, L195_g001255, L195_g005045, L195_g005725, L195_g006064, L195_g006245, L195_g006814, L195_g007300, L195_g010245, L195_g013717, L195_g014136 -> N-terminal peptidyl-methionine acetylation, and NatA complex
L195_g055569, L195_g028018, L195_g036365, L195_g041675, L195_g024267, L195_g005725, L195_g006245, L195_g006814, L195_g007300, L195_g014136 -> N-terminal protein amino acid acetylation, and NatA complex
L195_g028018, L195_g041675, L195_g024267, L195_g005725, L195_g014136 -> NatA complex, and N-terminal acetyltransferase A, auxiliary subunit
L195_g047996, L195_g046263, L195_g017011, L195_g006064, L195_g010245 -> NatC complex, and DCC1-like thiol-disulfide oxidoreductase family
L195_g049215, L195_g054418, L195_g034444, L195_g015967, L195_g003315, L195_g004293, L195_g006480 -> Mixed, incl. Acetyltransferase (GNAT) domain, and Glucosamine 6-phosphate N-acetyltransferase
L195_g052194, L195_g060878, L195_g013713, L195_g055059, L195_g022565, L195_g028884, L195_g029032, L195_g030536, L195_g030823, L195_g031614, L195_g031613, L195_g032054, L195_g032653, L195_g033148, L195_g033230, L195_g033492, L195_g034730, L195_g036527, L195_g029498, L195_g041889, L195_g042582, L195_g043227, L195_g045305, L195_g014972, L195_g015182, L195_g015998, L195_g015997, L195_g017156, L195_g018831, L195_g021659, L195_g023034, L195_g023642, L195_g024167, L195_g024374, L195_g025250, L195_g026832, L195_g001426, L195_g002640, L195_g002639, L195_g003390, L195_g003405, L195_g006841, L195_g007028, L195_g007400, L195_g007831, L195_g008344, L195_g008614, L195_g008994, L195_g009235, L195_g011028, L195_g011051, L195_g011124, L195_g012252, L195_g012253, L195_g012315, L195_g012465, L195_g014081, L195_g014464 -> Mostly uncharacterized, incl. Cytochrome b561/ferric reductase transmembrane, and 39S ribosomal protein L53/MRP-L53
L195_g052194, L195_g060878, L195_g013713, L195_g055059, L195_g028884, L195_g029032, L195_g030536, L195_g030823, L195_g031614, L195_g031613, L195_g032653, L195_g033148, L195_g033230, L195_g033492, L195_g034730, L195_g036527, L195_g029498, L195_g041889, L195_g042582, L195_g043227, L195_g045305, L195_g014972, L195_g015182, L195_g015998, L195_g015997, L195_g017156, L195_g018831, L195_g021659, L195_g023034, L195_g024167, L195_g024374, L195_g025250, L195_g026832, L195_g002640, L195_g002639, L195_g003390, L195_g003405, L195_g006841, L195_g007028, L195_g007400, L195_g008344, L195_g008614, L195_g008994, L195_g009235, L195_g011028, L195_g011051, L195_g011124, L195_g012252, L195_g012253, L195_g012315, L195_g012465, L195_g014081, L195_g014464 -> Mixed, incl. Organellar large ribosomal subunit, and Cytochrome b561/ferric reductase transmembrane
L195_g052194, L195_g060878, L195_g013713, L195_g055059, L195_g028884, L195_g029032, L195_g030536, L195_g030823, L195_g031614, L195_g031613, L195_g033230, L195_g033492, L195_g034730, L195_g036527, L195_g029498, L195_g041889, L195_g042582, L195_g045305, L195_g014972, L195_g015182, L195_g015998, L195_g015997, L195_g017156, L195_g018831, L195_g021659, L195_g023034, L195_g024374, L195_g025250, L195_g026832, L195_g002640, L195_g002639, L195_g003390, L195_g003405, L195_g006841, L195_g007028, L195_g007400, L195_g008344, L195_g008614, L195_g008994, L195_g011028, L195_g011051, L195_g011124, L195_g012252, L195_g012253, L195_g012315, L195_g012465, L195_g014081, L195_g014464 -> Mostly uncharacterized, incl. 39S ribosomal protein L53/MRP-L53, and Nucleus localization
L195_g052194, L195_g060878, L195_g013713, L195_g055059, L195_g028884, L195_g029032, L195_g030536, L195_g031614, L195_g031613, L195_g033230, L195_g033492, L195_g034730, L195_g036527, L195_g041889, L195_g042582, L195_g045305, L195_g014972, L195_g015182, L195_g015998, L195_g015997, L195_g017156, L195_g018831, L195_g021659, L195_g023034, L195_g024374, L195_g026832, L195_g002640, L195_g002639, L195_g003390, L195_g003405, L195_g006841, L195_g007028, L195_g007400, L195_g008344, L195_g008614, L195_g008994, L195_g011028, L195_g011124, L195_g012252, L195_g012253, L195_g012315, L195_g012465, L195_g014464 -> Mixed, incl. 39S ribosomal protein L53/MRP-L53, and Nucleus localization
L195_g028461, L195_g030631, L195_g033786, L195_g036682, L195_g043824, L195_g043817, L195_g047073, L195_g018288, L195_g018285, L195_g026198, L195_g000258, L195_g000527, L195_g001055, L195_g001109, L195_g001370, L195_g002031, L195_g003998, L195_g009173, L195_g009160, L195_g010499, L195_g012962, L195_g013391, L195_g014159 -> Mixed, incl. mRNA 3-UTR binding, and Nuclear polyadenylated RNA-binding protein Nab2/ZC3H14
L195_g052194, L195_g060878, L195_g013713, L195_g055059, L195_g028884, L195_g029032, L195_g031614, L195_g031613, L195_g033230, L195_g033492, L195_g034730, L195_g036527, L195_g041889, L195_g042582, L195_g045305, L195_g014972, L195_g015182, L195_g015997, L195_g017156, L195_g018831, L195_g021659, L195_g023034, L195_g026832, L195_g002640, L195_g002639, L195_g003390, L195_g003405, L195_g006841, L195_g007028, L195_g007400, L195_g008344, L195_g008994, L195_g011124, L195_g012252, L195_g012253, L195_g012315, L195_g012465, L195_g014464 -> Mixed, incl. Mitochondrial ribosome, and Nucleus localization
L195_g052194, L195_g013713, L195_g055059, L195_g028884, L195_g029032, L195_g033230, L195_g033492, L195_g034730, L195_g036527, L195_g041889, L195_g042582, L195_g045305, L195_g014972, L195_g015182, L195_g017156, L195_g018831, L195_g021659, L195_g023034, L195_g026832, L195_g002640, L195_g002639, L195_g003390, L195_g003405, L195_g006841, L195_g007028, L195_g007400, L195_g008344, L195_g011124, L195_g012252, L195_g012253, L195_g012315, L195_g012465, L195_g014464 -> Mostly uncharacterized, incl. Ribosomal protein L30, bacterial-type, and Ribosomal protein L24
L195_g013713, L195_g055059, L195_g028884, L195_g029032, L195_g033230, L195_g033492, L195_g034730, L195_g036527, L195_g041889, L195_g042582, L195_g045305, L195_g014972, L195_g015182, L195_g018831, L195_g021659, L195_g023034, L195_g026832, L195_g002640, L195_g002639, L195_g003390, L195_g006841, L195_g007028, L195_g007400, L195_g008344, L195_g011124, L195_g012315, L195_g012465, L195_g014464 -> Mostly uncharacterized, incl. Ribosomal protein L30, bacterial-type, and Ribosomal protein L24
L195_g013713, L195_g055059, L195_g028884, L195_g033230, L195_g033492, L195_g034730, L195_g036527, L195_g041889, L195_g045305, L195_g018831, L195_g021659, L195_g023034, L195_g026832, L195_g003390, L195_g006841, L195_g007028, L195_g007400, L195_g008344, L195_g011124, L195_g012315, L195_g012465, L195_g014464 -> Mostly uncharacterized, incl. Mitochondrial ribosome, and IGR protein motif
L195_g013713, L195_g055059, L195_g028884, L195_g034730, L195_g036527, L195_g045305, L195_g018831, L195_g021659, L195_g023034, L195_g003390, L195_g007028, L195_g007400, L195_g008344, L195_g011124, L195_g012315, L195_g012465, L195_g014464 -> Mostly uncharacterized, incl. Ribosomal protein L16, and Ribosomal protein L35 superfamily
L195_g030631, L195_g043817, L195_g018288, L195_g018285, L195_g026198, L195_g001055, L195_g001109, L195_g003998, L195_g009173, L195_g009160, L195_g010499, L195_g013391 -> Mixed, incl. Nuclear polyadenylated RNA-binding protein Nab2/ZC3H14, and Regulation of response to water deprivation
L195_g013713, L195_g055059, L195_g034730, L195_g045305, L195_g021659, L195_g023034, L195_g003390, L195_g007028, L195_g007400, L195_g008344, L195_g011124, L195_g012315 -> Mostly uncharacterized, incl. Ribosomal protein L16, and Ribosomal protein L35 superfamily
L195_g045305, L195_g021659, L195_g003390, L195_g007400, L195_g011124 -> Mixed, incl. Ribosomal protein L16, and mRNA 5-UTR binding
L195_g030631, L195_g018288, L195_g026198, L195_g001109, L195_g009173 -> Mixed, incl. Nuclear polyadenylated RNA-binding protein Nab2/ZC3H14, and Regulation of response to water deprivation
L195_g027861, L195_g028445, L195_g034958, L195_g036108, L195_g037156, L195_g039356, L195_g019697, L195_g023707, L195_g024962, L195_g005891 -> Mixed, incl. Cytochrome C assembly protein, and ATP synthase, F0 complex, subunit B/MI25
L195_g027861, L195_g034958, L195_g036108, L195_g023707, L195_g024962 -> Cytochrome C assembly protein, and ATP synthase, F0 complex, subunit B/MI25
L195_g049733, L195_g047352, L195_g043277, L195_g022388, L195_g022977, L195_g021589, L195_g000246, L195_g006437, L195_g013502, L195_g014690 -> Mixed, incl. Protein of unknown function (DUF2838), and AKT phosphorylates targets in the cytosol
L195_g043277, L195_g022388, L195_g022977, L195_g021589, L195_g006437 -> AKT phosphorylates targets in the cytosol, and Phosphatidylinositol transfer activity
L195_g056579, L195_g027335, L195_g032361, L195_g032794, L195_g033303, L195_g036714, L195_g038335, L195_g046587, L195_g047225, L195_g018221, L195_g019194, L195_g022623, L195_g024091, L195_g003959, L195_g005515, L195_g006482, L195_g006859, L195_g007074, L195_g007652, L195_g008014, L195_g008166, L195_g009101, L195_g009239, L195_g010498, L195_g012573 -> Mostly uncharacterized, incl. Protein RETICULATA-related, and Domain in Tre-2, BUB2p, and Cdc16p. Probable Rab-GAPs.
L195_g056579, L195_g027335, L195_g032361, L195_g033303, L195_g036714, L195_g046587, L195_g018221, L195_g019194, L195_g022623, L195_g006482, L195_g006859, L195_g007652, L195_g008014, L195_g008166 -> Mixed, incl. Protein RETICULATA-related, and Protein CHAPERONE-LIKE PROTEIN OF POR1-like
L195_g036714, L195_g018221, L195_g006482, L195_g006859, L195_g008166 -> Mixed, incl. Golgi calcium ion transport, and S-adenosyl-L-methionine transport
L195_g027335, L195_g032361, L195_g033303, L195_g022623, L195_g007652, L195_g008014 -> Mixed, incl. Protein CHAPERONE-LIKE PROTEIN OF POR1-like , and CS domain
L195_g032794, L195_g038335, L195_g047225, L195_g024091, L195_g003959, L195_g005515, L195_g007074, L195_g009101, L195_g009239, L195_g010498, L195_g012573 -> Mixed, incl. Domain in Tre-2, BUB2p, and Cdc16p. Probable Rab-GAPs., and Positive regulation of transmembrane transport
L195_g038335, L195_g024091, L195_g003959, L195_g007074, L195_g009101, L195_g012573 -> Mixed, incl. Positive regulation of transmembrane transport, and Domain in Tre-2, BUB2p, and Cdc16p. Probable Rab-GAPs.
L195_g033786, L195_g036682, L195_g043824, L195_g047073, L195_g000258, L195_g000527, L195_g001370, L195_g014159 -> Mixed, incl. mRNA 3-UTR binding, and Positive regulation of response to salt stress
L195_g058671, L195_g051519, L195_g032230, L195_g055496, L195_g057564, L195_g031130, L195_g019723, L195_g033284, L195_g033443, L195_g035857, L195_g036865, L195_g039448, L195_g040411, L195_g040453, L195_g043210, L195_g043293, L195_g043536, L195_g035019, L195_g046917, L195_g047278, L195_g016598, L195_g016786, L195_g017572, L195_g018764, L195_g019722, L195_g022062, L195_g023071, L195_g024773, L195_g026686, L195_g000647, L195_g000664, L195_g000775, L195_g002082, L195_g002084, L195_g002176, L195_g002783, L195_g002781, L195_g002870, L195_g003666, L195_g003857, L195_g004048, L195_g004276, L195_g004863, L195_g005350, L195_g005868, L195_g005922, L195_g006081, L195_g006465, L195_g006669, L195_g006668, L195_g007348, L195_g007468, L195_g007719, L195_g008054, L195_g009436, L195_g009715, L195_g010045, L195_g011145, L195_g012158, L195_g014105 -> Mixed, incl. K Homology domain, type 1, and Regulation of RNA splicing
L195_g058671, L195_g051519, L195_g032230, L195_g055496, L195_g031130, L195_g019723, L195_g033284, L195_g033443, L195_g035857, L195_g036865, L195_g039448, L195_g040411, L195_g043210, L195_g043293, L195_g043536, L195_g035019, L195_g046917, L195_g047278, L195_g016598, L195_g016786, L195_g017572, L195_g018764, L195_g019722, L195_g022062, L195_g023071, L195_g024773, L195_g026686, L195_g000664, L195_g002082, L195_g002084, L195_g002176, L195_g002783, L195_g002781, L195_g002870, L195_g003666, L195_g003857, L195_g004048, L195_g004276, L195_g004863, L195_g005350, L195_g005868, L195_g005922, L195_g006081, L195_g006465, L195_g006669, L195_g006668, L195_g007348, L195_g007468, L195_g008054, L195_g009436, L195_g009715, L195_g010045, L195_g011145, L195_g012158, L195_g014105 -> Mixed, incl. K Homology domain, type 1, and Regulation of RNA splicing
L195_g051519, L195_g032230, L195_g055496, L195_g031130, L195_g019723, L195_g033443, L195_g035857, L195_g036865, L195_g039448, L195_g040411, L195_g043210, L195_g043293, L195_g043536, L195_g035019, L195_g046917, L195_g047278, L195_g016786, L195_g017572, L195_g018764, L195_g019722, L195_g022062, L195_g023071, L195_g024773, L195_g026686, L195_g000664, L195_g002082, L195_g002084, L195_g002176, L195_g002783, L195_g002781, L195_g002870, L195_g003857, L195_g004048, L195_g004276, L195_g004863, L195_g005868, L195_g005922, L195_g006465, L195_g006669, L195_g006668, L195_g007348, L195_g007468, L195_g008054, L195_g009436, L195_g009715, L195_g010045, L195_g011145, L195_g012158, L195_g014105 -> Mixed, incl. Regulation of RNA splicing, and K Homology domain, type 1
L195_g032230, L195_g055496, L195_g031130, L195_g019723, L195_g033443, L195_g036865, L195_g039448, L195_g040411, L195_g043210, L195_g043293, L195_g043536, L195_g035019, L195_g046917, L195_g047278, L195_g016786, L195_g017572, L195_g018764, L195_g019722, L195_g022062, L195_g023071, L195_g026686, L195_g002082, L195_g002084, L195_g002783, L195_g002781, L195_g002870, L195_g003857, L195_g004048, L195_g004276, L195_g004863, L195_g005868, L195_g005922, L195_g006465, L195_g006669, L195_g006668, L195_g007348, L195_g007468, L195_g008054, L195_g009436, L195_g009715, L195_g010045, L195_g011145, L195_g012158, L195_g014105 -> Mixed, incl. Regulation of RNA splicing, and Regulation of cell fate determination
L195_g032230, L195_g055496, L195_g031130, L195_g019723, L195_g033443, L195_g036865, L195_g039448, L195_g040411, L195_g043210, L195_g043293, L195_g043536, L195_g046917, L195_g047278, L195_g016786, L195_g017572, L195_g018764, L195_g019722, L195_g022062, L195_g023071, L195_g026686, L195_g002082, L195_g002084, L195_g002783, L195_g002781, L195_g002870, L195_g004048, L195_g005868, L195_g005922, L195_g006465, L195_g006669, L195_g006668, L195_g007348, L195_g007468, L195_g008054, L195_g009436, L195_g009715, L195_g010045, L195_g011145, L195_g012158 -> Mixed, incl. Regulation of RNA splicing, and Regulation of cell fate determination
L195_g055496, L195_g031130, L195_g019723, L195_g033443, L195_g036865, L195_g043210, L195_g043293, L195_g043536, L195_g046917, L195_g047278, L195_g016786, L195_g017572, L195_g022062, L195_g023071, L195_g026686, L195_g002082, L195_g002084, L195_g002783, L195_g002781, L195_g002870, L195_g004048, L195_g005868, L195_g005922, L195_g006465, L195_g006669, L195_g006668, L195_g007468, L195_g008054, L195_g009436, L195_g009715, L195_g010045, L195_g011145, L195_g012158 -> Mixed, incl. Regulation of cell fate determination, and Cold shock domain
L195_g055496, L195_g031130, L195_g019723, L195_g036865, L195_g043293, L195_g043536, L195_g046917, L195_g047278, L195_g016786, L195_g017572, L195_g022062, L195_g023071, L195_g002082, L195_g002084, L195_g002870, L195_g005868, L195_g005922, L195_g006465, L195_g006669, L195_g006668, L195_g007468, L195_g008054, L195_g009436, L195_g009715, L195_g010045, L195_g011145, L195_g012158 -> Mixed, incl. Cold shock domain, and Regulation of cell fate determination
L195_g048781, L195_g048872, L195_g058818, L195_g050735, L195_g051027, L195_g051083, L195_g060311, L195_g061069, L195_g061562, L195_g061886, L195_g063953, L195_g064070, L195_g064475, L195_g027143, L195_g029663, L195_g030462, L195_g030889, L195_g030949, L195_g032826, L195_g034312, L195_g034728, L195_g036791, L195_g036884, L195_g038026, L195_g038203, L195_g038730, L195_g044921, L195_g045399, L195_g046150, L195_g015171, L195_g015299, L195_g015392, L195_g017279, L195_g017329, L195_g018247, L195_g020772, L195_g021595, L195_g022303, L195_g026306, L195_g000360, L195_g000511, L195_g001709, L195_g002126, L195_g003931, L195_g004455, L195_g004503, L195_g006222, L195_g008732, L195_g009765, L195_g010880, L195_g013471, L195_g013935, L195_g014347, L195_g006189, L195_g017860, L195_g052378 -> Photosystem
L195_g048781, L195_g048872, L195_g050735, L195_g051027, L195_g060311, L195_g061069, L195_g061562, L195_g061886, L195_g063953, L195_g064070, L195_g064475, L195_g027143, L195_g029663, L195_g030462, L195_g030889, L195_g030949, L195_g032826, L195_g034728, L195_g036791, L195_g036884, L195_g038026, L195_g038203, L195_g038730, L195_g045399, L195_g046150, L195_g015171, L195_g015299, L195_g015392, L195_g017279, L195_g017329, L195_g018247, L195_g020772, L195_g021595, L195_g022303, L195_g026306, L195_g000360, L195_g000511, L195_g001709, L195_g002126, L195_g003931, L195_g004503, L195_g006222, L195_g009765, L195_g010880, L195_g013471, L195_g013935, L195_g014347, L195_g006189, L195_g052378 -> Photosystem I, and Photosystem II
L195_g048781, L195_g050735, L195_g051027, L195_g061069, L195_g061886, L195_g063953, L195_g064070, L195_g064475, L195_g027143, L195_g029663, L195_g030462, L195_g030889, L195_g030949, L195_g032826, L195_g034728, L195_g036791, L195_g036884, L195_g038026, L195_g038203, L195_g038730, L195_g045399, L195_g046150, L195_g015171, L195_g015299, L195_g015392, L195_g017279, L195_g017329, L195_g018247, L195_g020772, L195_g021595, L195_g022303, L195_g000360, L195_g000511, L195_g001709, L195_g002126, L195_g003931, L195_g004503, L195_g006222, L195_g009765, L195_g010880, L195_g013471, L195_g013935, L195_g014347, L195_g052378 -> Photosystem I, and Electron transporter, transferring electrons within the cyclic electron transport pathway of photosynthesis activity
